UMP biosynthesis via salvage pathway in Microterricola viridarii

Class: Pyrimidine metabolism. Proteins placed by automatic annotation (unreviewed entries).

Sub-pathway: UMP from uracil
Step 1 of 1: uracil phosphoribosyltransferase (EC 2.4.2.9). Genes: upp (AWU67_13495, A0A0X8E4S3), upp (SAMN04489834_0480, A0A1H1MT67)
  UMP + diphosphate = 5-phospho-alpha-D-ribose 1-diphosphate + uracil [RHEA:13017]
